MapMan bin: Cell wall organisation > cutin and suberin > cuticular lipid formation > alkane-forming pathway > CER1-CER3 alkane-forming complex > electron supply module > electron shuttle hemoprotein (Cyt-b5)
Species: Acer truncatum
Database: MapMan bin assignment (PLAZA 5.0)
Identifier: 21.9.1.7.1.3.2
Parent bin: Cell wall organisation > cutin and suberin > cuticular lipid formation > alkane-forming pathway > CER1-CER3 alkane-forming complex > electron supply module

Genes assigned to this bin (7):
Atru.chr11.1601, Atru.chr12.2330, Atru.chr13.801, Atru.chr3.2971, Atru.chr5.2120, Atru.chr5.736, Atru.chr5.737
